Organism: Bradyrhizobium macuxiense. Proteins placed by automatic annotation (unreviewed entries).

Member: L-erythrulose-1-phosphate isomerase (EC 5.3.1.33). Genes: tpiA (AS156_39195, A0A109JYF7), tpiA (FBZ93_103487, A0A560MCY6)
  L-erythrulose 1-phosphate = D-erythrulose 4-phosphate [RHEA:49588]

Pathway: erythritol degradation (carbohydrate metabolism) in Bradyrhizobium macuxiense.
